One subsystem of AGORA2 Allobaculum stercoricanis DSM 13633, a genome-scale metabolic model of Allobaculum stercoricanis DSM 13633, version 2.01: 3 reactions and 2 genes.

1. D-Fructose 1-Phosphate D-Glyceraldehyde-3-Phosphate-Lyase, EC 4.1.2.13
   D-Fructose 1-phosphate <=> Dihydroxyacetone phosphate + D-Glyceraldehyde  (cytosol)
   Genes: fba
   Rhea 30854; KEGG R02568; MetaNetX MNXR99460

2. Hexokinase (D-Fructose:ATP), EC 2.7.1.1, 2.7.1.4
   ATP + D-Fructose => ADP + D-Fructose 6-phosphate + H+  (cytosol)
   KEGG R00867; MetaNetX MNXR100614

3. Phosphomannomutase, EC 5.4.2.8
   D-Mannose 1-phosphate <=> D-Mannose 6-phosphate  (cytosol)
   Genes: ALLST_RS0105310
   Rhea 11143; KEGG R01818; MetaNetX MNXR101729

Genes: fba, ALLST_RS0105310

Subsystem: Fructose and mannose metabolism